MapMan bin: Multi-process regulation > pyrophosphate homeostasis > proton-translocating pyrophosphatase (VHP1)
Species: Arabidopsis thaliana
Database: MapMan bin assignment (MapMan store resource 532)
Identifier: 27.7.3
Parent bin: Multi-process regulation > pyrophosphate homeostasis

Genes assigned to this bin (1):
- AVP1 (Inorganic H pyrophosphatase family protein)
